Pathway: Monobactam biosynthesis - Paucibacter sediminis
KEGG pathway pais00261
Organism: Paucibacter sediminis (Prokaryotes > Bacteria > Betaproteobacteria > Roseateles)
Genes are placed on KEGG's reference pathway by orthology. The organism may not use every step.
Only part of this genome's gene assignments is listed here.
Class: Metabolism > Biosynthesis of other secondary metabolites

[Reactions]
Sulfate => Adenylyl sulfate. ATP + Sulfate <=> Diphosphate + Adenylyl sulfate (R00529, EC 2.7.7.4). Catalysed by sulfate adenylyltransferase subunit 2: cysD (PFX98_24605).
Pyruvate + L-Aspartate 4-semialdehyde => (2S,4S)-4-Hydroxy-2,3,4,5-tetrahydrodipicolinate. L-Aspartate 4-semialdehyde + Pyruvate <=> (2S,4S)-4-Hydroxy-2,3,4,5-tetrahydrodipicolinate + H2O (R10147, EC 4.3.3.7). Catalysed by 4-hydroxy-tetrahydrodipicolinate synthase: PFX98_12215.
(2S,4S)-4-Hydroxy-2,3,4,5-tetrahydrodipicolinate => 2,3,4,5-Tetrahydrodipicolinate. 2,3,4,5-Tetrahydrodipicolinate + NAD+ + H2O <=> (2S,4S)-4-Hydroxy-2,3,4,5-tetrahydrodipicolinate + NADH + H+ (R04198, EC 1.17.1.8). Catalysed by 4-hydroxy-tetrahydrodipicolinate reductase: dapB (PFX98_05035).
(2S,4S)-4-Hydroxy-2,3,4,5-tetrahydrodipicolinate => 2,3,4,5-Tetrahydrodipicolinate. 2,3,4,5-Tetrahydrodipicolinate + NADP+ + H2O <=> (2S,4S)-4-Hydroxy-2,3,4,5-tetrahydrodipicolinate + NADPH + H+ (R04199, EC 1.17.1.8). Catalysed by 4-hydroxy-tetrahydrodipicolinate reductase: dapB.

[Other genes on the map]
asd (PFX98_18745): aspartate-semialdehyde dehydrogenase [K00133; EC 1.2.1.11]
